IMP biosynthesis via de novo pathway in Leptotrichia wadei

Class: Purine metabolism. Proteins placed by automatic annotation (unreviewed entries).

Sub-pathway: IMP from 5-formamido-1-(5-phospho-D-ribosyl)imidazole-4-carboxamide
Step 1 of 1: IMP cyclohydrolase (EC 3.5.4.10); phosphoribosylaminoimidazolecarboxamide formyltransferase (EC 2.1.2.3). Genes: purH (HMPREF3180_00611, A0A134AM34)
  IMP + H2O = 5-formamido-1-(5-phospho-D-ribosyl)imidazole-4-carboxamide [RHEA:18445]
  (6R)-10-formyltetrahydrofolate + 5-amino-1-(5-phospho-beta-D-ribosyl)imidazole-4-carboxamide = 5-formamido-1-(5-phospho-D-ribosyl)imidazole-4-carboxamide + (6S)-5,6,7,8-tetrahydrofolate [RHEA:22192]

Sub-pathway: N(1)-(5-phospho-D-ribosyl)glycinamide from 5-phospho-alpha-D-ribose 1-diphosphate
Step 1 of 2: amidophosphoribosyltransferase (EC 2.4.2.14). Genes: purF (HMPREF3180_01774, A0A134A165)
  5-phospho-beta-D-ribosylamine + L-glutamate + diphosphate = 5-phospho-alpha-D-ribose 1-diphosphate + L-glutamine + H2O [RHEA:14905]
Step 2 of 2: phosphoribosylamine--glycine ligase (EC 6.3.4.13). Genes: purD (HMPREF3180_00620, A0A134AM35)
  5-phospho-beta-D-ribosylamine + glycine + ATP = N(1)-(5-phospho-beta-D-ribosyl)glycinamide + ADP + phosphate + H(+) [RHEA:17453]

Sub-pathway: N(2)-formyl-N(1)-(5-phospho-D-ribosyl)glycinamide from N(1)-(5-phospho-D-ribosyl)glycinamide (10-formyl THF route)
Step 1 of 1: phosphoribosylglycinamide formyltransferase 1 (EC 2.1.2.2). Genes: purN (HMPREF3180_01771, A0A134A149)
  N(1)-(5-phospho-beta-D-ribosyl)glycinamide + (6R)-10-formyltetrahydrofolate = N(2)-formyl-N(1)-(5-phospho-beta-D-ribosyl)glycinamide + (6S)-5,6,7,8-tetrahydrofolate + H(+) [RHEA:15053]

Sub-pathway: 5-amino-1-(5-phospho-D-ribosyl)imidazole from N(2)-formyl-N(1)-(5-phospho-D-ribosyl)glycinamide
Step 2 of 2: phosphoribosylformylglycinamidine cyclo-ligase (EC 6.3.3.1). Genes: purM (HMPREF3180_01772, A0A134A145)
  2-formamido-N(1)-(5-O-phospho-beta-D-ribosyl)acetamidine + ATP = 5-amino-1-(5-phospho-beta-D-ribosyl)imidazole + ADP + phosphate + H(+) [RHEA:23032]

Sub-pathway: 5-amino-1-(5-phospho-D-ribosyl)imidazole-4-carboxylate from 5-amino-1-(5-phospho-D-ribosyl)imidazole (N5-CAIR route)
Step 2 of 2: 5-(carboxyamino)imidazole ribonucleotide mutase (EC 5.4.99.18). Genes: purE (HMPREF3180_01776, A0A134A142)
  5-carboxyamino-1-(5-phospho-D-ribosyl)imidazole + H(+) = 5-amino-1-(5-phospho-D-ribosyl)imidazole-4-carboxylate [RHEA:13193]

Sub-pathway: 5-amino-1-(5-phospho-D-ribosyl)imidazole-4-carboxamide from 5-amino-1-(5-phospho-D-ribosyl)imidazole-4-carboxylate
Step 1 of 2: phosphoribosylaminoimidazolesuccinocarboxamide synthase (EC 6.3.2.6). Genes: purC (HMPREF3180_01775, A0A134A154)
  5-amino-1-(5-phospho-D-ribosyl)imidazole-4-carboxylate + L-aspartate + ATP = (2S)-2-[5-amino-1-(5-phospho-beta-D-ribosyl)imidazole-4-carboxamido]succinate + ADP + phosphate + 2 H(+) [RHEA:22628]
Step 2 of 2: adenylosuccinate lyase (EC 4.3.2.2). Genes: HMPREF3180_01208 (A0A134AAU2)
  (2S)-2-[5-amino-1-(5-phospho-beta-D-ribosyl)imidazole-4-carboxamido]succinate = 5-amino-1-(5-phospho-beta-D-ribosyl)imidazole-4-carboxamide + fumarate [RHEA:23920]
  N(6)-(1,2-dicarboxyethyl)-AMP = fumarate + AMP [RHEA:16853]
